Regulon: Migut.E00056 targets
Species: Mimulus guttatus
Database: PlantRegMap
Method: promoter motif matches that lie in conserved elements or pass the FunTFBS conservation filter

Targets with a functional binding site (FunTFBS) (5):
Migut.H00917, Migut.G01078, Migut.M00514, Migut.H00594, Migut.C00016

Targets with a motif in a conserved element (90):
Migut.L00008, Migut.B00959, Migut.A01232, Migut.G00504, Migut.A01214, Migut.D02079, Migut.J00724, Migut.M00023, Migut.N02977, Migut.J01444, Migut.A01231, Migut.H02039, Migut.H02326, Migut.C00361, Migut.E00017, Migut.I01192, Migut.E00719, Migut.D01401, Migut.D02102, Migut.A01185, Migut.H01266, Migut.M00214, Migut.D01140, Migut.N00963, Migut.A01219,
Migut.A00535, Migut.A01224, Migut.C00304, Migut.G00966, Migut.E00626, Migut.L01330, Migut.A01227, Migut.J01372, Migut.L00162, Migut.A01183, Migut.A01225, Migut.I00683, Migut.E01481, Migut.N01422, Migut.N01711, Migut.C00309, Migut.M00902, Migut.E00942, Migut.I00223, Migut.A01222, Migut.J00204, Migut.A01210, Migut.G01068, Migut.M00159, Migut.G00892,
Migut.A01230, Migut.F00033, Migut.J01222, Migut.N03216, Migut.I00398, Migut.L01352, Migut.D02187, Migut.G00886, Migut.A00659, Migut.G00049, Migut.N03202, Migut.A01143, Migut.B01430, Migut.N01899, Migut.H02065, Migut.C00307, Migut.A01240, Migut.C00300, Migut.L00290, Migut.D01955, Migut.O00575, Migut.D02090, Migut.I00879, Migut.J00509, Migut.A01090,
Migut.B00755, Migut.I00737, Migut.A01236, Migut.G00895, Migut.C00632, Migut.B01380, Migut.H01245, Migut.F01502, Migut.A00358, Migut.D02076, Migut.E01028, Migut.A01187, Migut.A01238, Migut.L01114, Migut.A01197
